Biotin metabolism in Bacteroides sp D2
Subsystem of AGORA2 Bacteroides sp D2, a genome-scale metabolic model of Bacteroides sp D2, version 2.01. It holds 17 reactions and 10 genes.

reaction | equation | compartment | EC | gene rule | PMID
8-amino-7-oxononanoate synthase | L-alanine + H+ + Pimeloyl-CoA <-> 8-Amino-7-oxononanoate + CO2 + CoA | cytosol | 2.3.1.47 | - | -
adenosylmethionine-8-amino-7-oxononanoate transaminase | 8-Amino-7-oxononanoate + S-Adenosyl-L-methionine <-> S-Adenosyl-4-methylthio-2-oxobutanoate + 7,8-Diaminononanoate | cytosol | 2.6.1.62 | 556259.3.3477.peg | -
dethiobiotin synthase | ATP + CO2 + 7,8-Diaminononanoate -> ADP + Dethiobiotin + 3 H+ + phosphate | cytosol | 6.3.3.3 | 556259.3.3473.peg | -
Biotin synthase | S-Adenosyl-L-methionine + Dethiobiotin + Sulfur -> Biotin + 5-Deoxyadenosine + H+ + L-methionine | cytosol | 2.8.1.6 | 556259.3.3477.peg | -
8-amino-7-oxononanoate synthase (pimeloyl-ACP) | L-alanine + H+ + Pimeloyl-ACP <-> 8-Amino-7-oxononanoate + acyl carrier protein + CO2 | cytosol | 2.3.1.47 | 556259.3.peg.3476 or 556259.3.peg.4275 | -
biotin-[acetyl-CoA-carboxylase] ligase, irreversible | Biotinyl-5-AMP + Diphosphate -> ATP + Biotin + H+ | cytosol | 6.2.1.11, 6.3.4.9, 6.3.4.10, 6.3.4.11, 6.3.4.15 | 556259.3.peg.3984 | -
biotin-carboxyl-carrier-protein:carbon-dioxide ligase (ADP-forming) | Holocarboxylase (biotin covalent bound to Lys residue of apoC) + ATP + Bicarbonate -> ADP + Carboxybiotin-carboxyl-carrier protein + H+ + phosphate | cytosol | - | (556259.3.peg.3470 and 556259.3.peg.3471 and 556259.3.peg.3984) or (556259.3.peg.3656 and 556259.3.peg.3657 and 556259.3.peg.3984) | -
Malonyl-CoA methyltransferase BioC | S-Adenosyl-L-methionine + Malonyl-CoA -> S-Adenosyl-L-homocysteine + Malonyl-CoA methyl ester | cytosol | 2.1.1.197 | - | -
Malonyl-CoA condensation catalyzed by FabH | H+ + Malonyl-[acyl-carrier protein] + Malonyl-CoA methyl ester -> 3-ketoglutaryl-ACP methyl ester + CO2 + CoA | cytosol | - | - | -
3-ketoacyl-ACP-reductase (FabG) | 3-ketoglutaryl-ACP methyl ester + H+ + NADPH -> 3-hydroxyglutaryl-ACP methyl ester + NADP+ | cytosol | - | - | -
3-hydroxyacyl-ACP-dehydratase (FabZ) | 3-hydroxyglutaryl-ACP methyl ester -> Enoylglutaryl-ACP methyl ester + H2O | cytosol | - | - | -
Enoyl-ACP-reductase (FabI) | Enoylglutaryl-ACP methyl ester + H+ + NADPH -> Glutaryl-ACP methyl ester + NADP+ | cytosol | - | - | -
Glutaryl-ACP condensation catalyzed by FabB or FabF | Glutaryl-ACP methyl ester + H+ + Malonyl-[acyl-carrier protein] -> 3-ketopimeloyl-ACP methyl ester + acyl carrier protein + CO2 | cytosol | - | - | -
3-ketoacyl-ACP-reductase (FabG) | 3-ketopimeloyl-ACP methyl ester + H+ + NADPH -> 3-hydroxypimeloyl-ACP methyl ester + NADP+ | cytosol | - | - | -
3-hydroxyacyl-ACP-dehydratase (FabZ) | 3-hydroxypimeloyl-ACP methyl ester -> Enoylpimeloyl-ACP methyl ester + H2O | cytosol | - | - | -
Enoyl-ACP-reductase (FabI) | Enoylpimeloyl-ACP methyl ester + H+ + NADPH -> NADP+ + Pimeloyl-ACP methyl ester | cytosol | - | - | -
Cleavage of ester from pimeloyl-ACP methyl ester (BioH) | H2O + Pimeloyl-ACP methyl ester -> H+ + methanol + Pimeloyl-ACP | cytosol | 3.1.1.85 | 556259.3.3475_7.peg | -